Organism: Pragia fontium 24613, genome GCF_001026985.1 (Gammaproteobacteria); 6 of 24 orthologous groups of one pathway present.

- CysG, Uroporphyrinogen-III C-methyltransferase (COG0007; EC 2.1.1.107): QQ39_RS06195 (WP_047780465.1, 476 aa)
  uroporphyrinogen III + 2 S-adenosyl-L-methionine = precorrin-2 + 2 S-adenosyl-L-homocysteine + H(+)
- BtuR, ATP:corrinoid adenosyltransferase (COG2109; EC 2.5.1.17): QQ39_RS10660 (WP_047781223.1, 199 aa)
  (1) 2 cob(II)alamin + reduced [electron-transfer flavoprotein] + 2 ATP = 2 adenosylcob(III)alamin + 2 triphosphate + oxidized [electron-transfer flavoprotein] + 3 H(+). (2) 2 cob(II)yrinate a,c diamide + reduced [electron-transfer flavoprotein] + 2 ATP = 2 adenosylcob(III)yrinate a,c-diamide + 2 triphosphate + oxidized [electron-transfer flavoprotein] + 3 H(+)
- CobQ, Cobyric acid synthase (COG1492; EC 6.3.5.10): QQ39_RS10700 (WP_047781228.1, 512 aa)
  adenosylcob(III)yrinate a,c-diamide + 4 L-glutamine + 4 ATP + 4 H2O = adenosylcob(III)yrate + 4 L-glutamate + 4 ADP + 4 phosphate + 4 H(+)
- CobU, Adenosyl cobinamide kinase/adenosyl cobinamide phosphate guanylyltransferase (COG2087; EC 2.7.7.62;EC 2.7.1.156): QQ39_RS10695 (WP_047781227.1, 186 aa)
  adenosylcob(III)inamide phosphate + GTP + H(+) = adenosylcob(III)inamide-GDP + diphosphate; (1) adenosylcob(III)inamide + GTP = adenosylcob(III)inamide phosphate + GDP + H(+). (2) adenosylcob(III)inamide + ATP = adenosylcob(III)inamide phosphate + ADP + H(+)
- CobS, Cobalamin synthase CobS (adenosylcobinamide-GDP ribazoletransferase) (COG0368; EC 2.7.8.26): QQ39_RS10690 (WP_235432598.1, 249 aa)
  (1) alpha-ribazole + adenosylcob(III)inamide-GDP = adenosylcob(III)alamin + GMP + H(+). (2) alpha-ribazole 5'-phosphate + adenosylcob(III)inamide-GDP = adenosylcob(III)alamin 5'-phosphate + GMP + H(+)
- CobT, NaMN:DMB phosphoribosyltransferase (COG2038; EC 2.4.2.21): QQ39_RS10680 (WP_047781225.1, 350 aa)
  5,6-dimethylbenzimidazole + nicotinate beta-D-ribonucleotide = alpha-ribazole 5'-phosphate + nicotinate + H(+)
Not found in this genome: CobF (COG2243), CobJ (COG1010), CobM (COG2875), CobK (COG2099), CobL (COG2241), CobL (COG2242), CobH (COG2082), CobB (COG1797), CobN (COG1429), CobT2 (COG4547), PduO (COG2096), CbiB (COG1270), CobY (COG2266), CbiK (COG4822), SirB (COG2138), CbiG (COG2073), CbiD (COG1903), CbiZ (COG1865)

Pathway or system: Cobalamine/B12 biosynthesis.
